LPS lipid A biosynthesis in Hydrogenophaga borbori

Class: Bacterial outer membrane biogenesis. Proteins placed by automatic annotation (unreviewed entries).

Member: glucosamine-1-phosphate N-acetyltransferase (EC 2.3.1.157); UDP-N-acetylglucosamine diphosphorylase (EC 2.7.7.23). Genes: glmU (DY262_09620, A0A372EJZ9)
  alpha-D-glucosamine 1-phosphate + acetyl-CoA = N-acetyl-alpha-D-glucosamine 1-phosphate + CoA + H(+) [RHEA:13725]
  N-acetyl-alpha-D-glucosamine 1-phosphate + UTP + H(+) = UDP-N-acetyl-alpha-D-glucosamine + diphosphate [RHEA:13509]
Member: UDP-3-O-(3-hydroxymyristoyl)glucosamine N-acyltransferase (EC 2.3.1.191). Genes: lpxD (DY262_00690, A0A372EP37)
  a UDP-3-O-[(3R)-3-hydroxyacyl]-alpha-D-glucosamine + a (3R)-hydroxyacyl-[ACP] = a UDP-2-N,3-O-bis[(3R)-3-hydroxyacyl]-alpha-D-glucosamine + holo-[ACP] + H(+) [RHEA:53836]
Member: lipid-A-disaccharide synthase (EC 2.4.1.182). Genes: lpxB (DY262_00705, A0A372EQE5)
  a lipid X + a UDP-2-N,3-O-bis[(3R)-3-hydroxyacyl]-alpha-D-glucosamine = a lipid A disaccharide + UDP + H(+) [RHEA:67828]
